Pathway: Mismatch repair - Haloplanus rallus
KEGG pathway hra03430
Organism: Haloplanus rallus (Prokaryotes > Archaea > Methanobacteriota > Haloplanus)
Projected from a reference pathway through KEGG orthologs, so not all of it need apply to this organism.
Class: Genetic Information Processing > Replication and repair

DNA mismatch repair (MMR) is a highly conserved biological pathway that plays a key role in maintaining genomic stability. MMR corrects DNA mismatches generated during DNA replication, thereby preventing mutations from becoming permanent in dividing cells. MMR also suppresses homologous recombination and was recently shown to play a role in DNA damage signaling. Defects in MMR are associated with genome-wide instability, predisposition to certain types of cancer including HNPCC, resistance to certain chemotherapeutic agents, and abnormalities in meiosis and sterility in mammalian systems. The Escherichia coli MMR pathway has been extensively studied and is well characterized. In E. coli, the mismatch-activated MutS-MutL-ATP complex licenses MutH to incise the nearest unmethylated GATC sequence. UvrD and an exonuclease generate a gap. This gap is filled by pol III and DNA ligase. The GATC sites are then methylated by Dam. Several human MMR proteins have been identified based on their homology to E. coli MMR proteins. These include human homologs of MutS and MutL. Although E. coli MutS and MutL proteins are homodimers, human MutS and MutL homologs are heterodimers. The role of hemimethylated dGATC sites as a signal for strand discrimination is not conserved from E. coli to human. Human MMR is presumed to be nick-directed in vivo, and is thought to discriminate daughter and template strands using a strand-specific nick.

[Genes]
- mutS (EI982_11670): DNA mismatch repair protein MutS [K03555]
- mutS (EI982_13970): DNA mismatch repair protein MutS [K03555]
- EI982_13015: endonuclease MutS2 [K07456]
- EI982_16455: DNA mismatch repair protein [K07456]
- mutL (EI982_11675): DNA mismatch repair endonuclease MutL [K03572]
- mutL (EI982_13945): DNA mismatch repair endonuclease MutL [K03572]
- EI982_14345: ATP-dependent helicase [K03657; EC 5.6.2.4]
- xseA (EI982_00645): exodeoxyribonuclease VII large subunit [K03601; EC 3.1.11.6]
- xseB (EI982_00650): exodeoxyribonuclease VII small subunit [K03602; EC 3.1.11.6]
- EI982_12815: DHH family phosphoesterase [K07462; EC 3.1.-.-]
- ligA (EI982_06330): NAD-dependent DNA ligase LigA [K01972; EC 6.5.1.2]
- EI982_00975: DNA adenine methylase [K06223; EC 2.1.1.72]
- EI982_12950: DNA polymerase sliding clamp [K04802]
- EI982_13580: single-stranded DNA binding protein [K07466]
- EI982_01550: ATP-dependent DNA ligase [K10747; EC 6.5.1.1, 6.5.1.6, 6.5.1.7]
